Organism: Leisingera methylohalidivorans DSM 14336. Proteins placed by automatic annotation (unreviewed entries).

Sub-pathway: L-homocysteine from S-adenosyl-L-homocysteine
Step 1 of 1: adenosylhomocysteinase (EC 3.13.2.1). Genes: ahcY (METH_20270, V9VZ58)
  S-adenosyl-L-homocysteine + H2O = L-homocysteine + adenosine [RHEA:21708]

Pathway: L-homocysteine biosynthesis (amino-acid biosynthesis) in Leisingera methylohalidivorans DSM 14336.
